A KEGG organism pathway
Organism: Ovis canadensis (bighorn sheep) (Eukaryotes > Animals > Mammals > Artiodactyla)
Projected from a reference pathway through KEGG orthologs, so not all of it need apply to this organism.
Only part of this genome's gene assignments is listed here.

## Interactions and regulation (reference wiring, genes placed by orthology)
  Key: -> activation, -| inhibition, => induced expression, =| repressed expression, --- binding, -+- dissociation, ..> indirect effect, -/- lost interaction, ... state change.
  F7 -> Coagulation factor VIIa
  the complex of Complement C3(H2O) + CFD -> Complement C3(H2O)/Complement factor Bb
  SERPINC1/SERPINA5 -| Coagulation factor IXa
  the complex of VWF + F8 -> Coagulation factor VIIIa
  SERPINC1/SERPING1 -| Coagulation factor XIa; Coagulation factor XIIa; Plasma kallikrein
  Coagulation factor XIIa -> F11; KLKB1
  F11 -> Coagulation factor XIa
  Coagulation factor XIa -> F9
  F9 -> Coagulation factor IXa
  KLKB1 -> Plasma kallikrein
  Bradykinin -> BDKRB1/BDKRB2
  SERPING1 -| C1QA/C1R/C1S; MASP1/MASP2
  C1QA/C1R/C1S -> C2
  C2 -> Complement component 4b/Complement component 2a
  MASP1/MASP2 -> C2
  CFD -> the complex of Complement C3(H2O) + CFB
  the complex of Coagulation factor Xa + Coagulation factor Va -> F2
  F2 -> Thrombin
  Thrombin -> FGA/FGB/FGG; F13A1/F13B; F2R; F2RL2/F2RL3
  F13A1/F13B -> Coagulation factor XIIIa
  FGA/FGB/FGG -> Fibrin
  F5 -> Coagulation factor Va
  SERPINA5 -| APC
  APC -| SERPINA5/SERPINE2
  APC -> F2R
  SERPINA5/SERPINE2 -| PLAT; PLAU
  C3a anaphylatoxin -> C3AR1
  the complex of Complement component 3b + CFD -> Complement component 3b/Complement factor Bb
  CFD -> the complex of Complement component 3b + CFB
  SERPINC1/SERPINA5 -| Coagulation factor Xa
  APC -| Coagulation factor Va; Coagulation factor VIIIa
  A2M -| PLAU
  SERPINA1/SERPING1 -| PLAU
  the complex of C4BPA + CFI -> Complement component 4b
  the complex of CFI + 138416344 [CFH] -> Complement component 3b
  SERPINC1/SERPINA5/SERPINE2 -| Thrombin
  A2M -| Thrombin
  A2M -| Plasmin
  SERPINA1/SERPINE2/SERPING1 -| Plasmin
  CD59 -| Complement component 5b
  C5a anaphylatoxin -> C5AR1
  CFI -> Complement iC3b
  Complement iC3b -> ITGAM/ITGB2; ITGAX/ITGB2
  138433660 [CLU] -| Complement component 5b
  VTN -| the complex of C6 group (C6, C7, C8A, C8B, C8G, C9) + Complement component 5b

## Genes
  F2 (138421368): coagulation factor II (thrombin) [K01313; EC 3.4.21.5]
  F7 (138446729): coagulation factor VII [K01320; EC 3.4.21.21]
  F9 (138930432): coagulation factor IX (Christmas factor) [K01321; EC 3.4.21.22]
  F11 (138431089): coagulation factor XI [K01323; EC 3.4.21.27]
  KLKB1 (138431136): plasma kallikrein [K01324; EC 3.4.21.34]
  C1R (138436004): complement component 1, r subcomponent [K01330; EC 3.4.21.41]
  C1S (138435985): complement component 1, s subcomponent [K01331; EC 3.4.21.42]
  C2 (138425928): complement component 2 [K01332; EC 3.4.21.43]
  CFI (138442322): complement factor I [K01333; EC 3.4.21.45]
  CFD (138441251): complement factor D [K01334; EC 3.4.21.46]
  CFB (138425927): complement factor B [K01335; EC 3.4.21.47]
  PLAT (138431040): tissue plasminogen activator [K01343; EC 3.4.21.68]
  PLAU (138430167): urokinase plasminogen activator [K01348; EC 3.4.21.73]
  F8 (138931126): coagulation factor VIII [K03899]
  VWF (138437880): von Willebrand factor [K03900]
  F3 (138431605): coagulation factor III (tissue factor) [K03901]
  F5 (138416451): coagulation factor V (labile factor) [K03902]
  FGA (138422139): fibrinogen alpha chain [K03903]
  FGB (138422141): fibrinogen beta chain [K03904]
  FGG (138422142): fibrinogen gamma chain [K03905]
  F13B (138415723): coagulation factor XIII B polypeptide [K03906]
  A2M (138437829): alpha-2-macroglobulin [K03910]
  SERPINC1 (138416608): antithrombin III [K03911]
  SERPINA5 (138423461): protein C inhibitor [K03913]
  F2R (138444271): coagulation factor II (thrombin) receptor [K03914]
  BDKRB1 (138423478): bradykinin receptor B1 [K03915]
  BDKRB2 (138423477): bradykinin receptor B2 [K03916]
  F13A1 (138425257): coagulation factor XIII A1 polypeptide [K03917; EC 2.3.2.13]
  SERPINA1 (138423454): alpha-1-antitrypsin [K03984]
  C1QA (138434417): complement C1q subcomponent subunit A [K03986]
  MASP1 (138422746): mannan-binding lectin serine protease 1 [K03992; EC 3.4.21.-]
  MASP2 (138416059): mannan-binding lectin serine protease 2 [K03993; EC 3.4.21.104]
  C6 (138421589): complement component 6 [K03995]
  C7 (138421590): complement component 7 [K03996]
  C8A (138441598): complement component 8 subunit alpha [K03997]
  C8B (138441587): complement component 8 subunit beta [K03998]
  C8G (138435305): complement component 8 subunit gamma [K03999]
  C9 (138421664): complement component 9 [K04000]
  SERPING1 (138420006): C1 inhibitor [K04001]
  C4BPA (138416349): complement component 4 binding protein alpha [K04002]
  138416344: complement factor H [K04004]
  CD59 (138420419): CD59 antigen [K04008]
  C3AR1 (138435981): C3a anaphylatoxin chemotactic receptor [K04009]
  C5AR1 (138419002): C5a anaphylatoxin chemotactic receptor 1 [K04010]
  F2RL2 (138443279): coagulation factor II (thrombin) receptor-like 2 [K04235]
  F2RL3 (138440147): coagulation factor II (thrombin) receptor-like 3 [K04236]
  VTN (138447287): vitronectin [K06251]
  ITGAM (138429322): integrin alpha M [K06461]
  ITGAX (138429323): integrin alpha X [K06462]
  ITGB2 (138436489): integrin beta 2 [K06464]
  PROCR (138417684): protein C receptor, endothelial (EPCR) [K06557]
  SERPINE2 (138432934): glia-derived nexin [K16643]
  138433660: clusterin [K17252]
  ADTRP (138425312): androgen-dependent TFPI-regulating protein [K29010]

The pathway described above: Complement and coagulation cascades - Ovis canadensis (bighorn sheep)
KEGG pathway ocan04610
Class: Organismal Systems > Immune system
